Target: SLC5A4
Organism: Homo sapiens
Evidence: text mining, prediction, high-throughput screens or automatic expansion of pathway diagrams; not curated as such by hand
Identifier: Q9NY91
Protein name: Probable glucose sensor protein SLC5A4

Text-mined or predicted regulation:
Transcription factors without a cited paper, each regulates transcription of SLC5A4: CEBPA, CTCF, EGR1, GATA3, MITF, VDR [PAZAR, DoRothEA confidence D]

Intercellular roles and location: cell surface, plasma membrane, receptor, transmembrane, transporter